UMP biosynthesis via salvage pathway in Micromonospora narathiwatensis

Class: Pyrimidine metabolism. Proteins placed by automatic annotation (unreviewed entries).

Sub-pathway: UMP from uracil
Step 1 of 1: uracil phosphoribosyltransferase (EC 2.4.2.9). Genes: GA0070621_5498 (A0A1A9AEG0)
  UMP + diphosphate = 5-phospho-alpha-D-ribose 1-diphosphate + uracil [RHEA:13017]
